MapMan bin: Amino acid metabolism > biosynthesis > glutamate family > glutamate-derived amino acids > gamma-aminobutyrate (GABA) > glutamate decarboxylase
Species: Triticum aestivum
Database: MapMan bin assignment (PLAZA 5.0)
Identifier: 4.1.1.1.3.1
Parent bin: Amino acid metabolism > biosynthesis > glutamate family > glutamate-derived amino acids > gamma-aminobutyrate (GABA)

Genes assigned to this bin (19):
- LOC123087067 (glutamate decarboxylase 1)
- LOC123076833 (glutamate decarboxylase)
- LOC123059574 (glutamate decarboxylase)
- LOC123189339 (glutamate decarboxylase)
- LOC123068277 (glutamate decarboxylase)
- LOC123092844 (glutamate decarboxylase 1)
- LOC123085230 (glutamate decarboxylase 1)
- LOC123100106 (glutamate decarboxylase 1)
- LOC123045593 (glutamate decarboxylase)
- LOC123095925 (glutamate decarboxylase 1)
- LOC123082841 (glutamate decarboxylase 1)
- LOC123053432 (glutamate decarboxylase)
- LOC123049436 (glutamate decarboxylase 2)
- LOC123059834 (glutamate decarboxylase)
- LOC123075872 (glutamate decarboxylase)
- LOC123185528 (glutamate decarboxylase 2)
- LOC123090897 (glutamate decarboxylase 1)
- LOC123041455 (glutamate decarboxylase 2)
- LOC123066916 (glutamate decarboxylase)
